formaldehyde oxidation I in Undaria pinnatifida
Subsystem of phaeogem Undaria pinnatifida, a genome-scale metabolic model of Undaria pinnatifida. It holds 4 reactions and 11 genes.

- D-glucopyranose 6-phosphate + NADP+ → H+ + 6-phospho D-glucono-1,5-lactone + NADPH in the cytosol. D-Glucose-6-phosphate:NADP+ 1-oxoreductase, encoded by (UNPIN0193CG0170) or (UNPIN0012CG0270).
- 6-phospho D-glucono-1,5-lactone + H2O → H+ + D-gluconate 6-phosphate in the cytosol. 6-Phospho-D-glucono-1,5-lactone lactonohydrolase, encoded by (UNPIN0520CG0100 and UNPIN0078CG0480) or (UNPIN0846CG0030).
- D-gluconate 6-phosphate + NAD+ → D-ribulose 5-phosphate + CO2 + NADH in the cytosol. rxn11040, encoded by (UNPIN0218CG0070) or (UNPIN0511CG0110).
- α-D-glucose 6-phosphate ⇌ β-D-fructofuranose 6-phosphate in the cytosol. beta-D-Glucose 6-phosphate ketol-isomerase, encoded by (UNPIN0170CG0100) or (UNPIN0140CG0010) or (UNPIN0134CG0120) or (UNPIN0170CG0110) or (UNPIN0134CG0120 and UNPIN0170CG0110).